Organism: Bizionia saleffrena. Proteins placed by automatic annotation (unreviewed entries).

Sub-pathway: (S)-3-hydroxy-3-methylglutaryl-CoA from (R)-mevalonate
Step 1 of 1: hydroxymethylglutaryl-CoA reductase (EC 1.1.1.88). Genes: ES676_02470 (A0A8H2LET4)
  (R)-mevalonate + 2 NAD(+) + CoA = (3S)-3-hydroxy-3-methylglutaryl-CoA + 2 NADH + 2 H(+) [RHEA:14833]

Pathway: (R)-mevalonate degradation (metabolic intermediate metabolism) in Bizionia saleffrena.
